A KEGG organism pathway
Organism: Gordonia iterans (Prokaryotes > Bacteria > Actinomycetota > Gordonia)
Derived from the reference map by orthology, which does not show that the pathway is active here.

[Reaction sequence 1]
(1) D-Glucose 1-phosphate => dTDP-glucose. dTTP + D-Glucose 1-phosphate <=> Diphosphate + dTDP-glucose (R02328, EC 2.7.7.24). Catalysed by glucose-1-phosphate thymidylyltransferase: rfbA (C6V83_17935).
(2) dTDP-glucose => dTDP-4-oxo-6-deoxy-D-glucose. dTDP-glucose <=> dTDP-4-oxo-6-deoxy-D-glucose + H2O (R06513, EC 4.2.1.46). Catalysed by dTDP-glucose 4,6-dehydratase: rfbB (C6V83_17940).
(3) dTDP-4-oxo-6-deoxy-D-glucose <=> dTDP-4-dehydro-beta-L-rhamnose (R06514, EC 5.1.3.13). Catalysed by dTDP-4-dehydrorhamnose 3,5-epimerase: C6V83_17930.
(4) dTDP-4-dehydro-beta-L-rhamnose => dTDP-L-rhamnose. dTDP-L-rhamnose + NADP+ <=> dTDP-4-dehydro-beta-L-rhamnose + NADPH + H+ (R02777, EC 1.1.1.133). Catalysed by dTDP-4-dehydrorhamnose reductase: rfbD (C6V83_07335).

[Further reactions]
* D-Glucose 1-phosphate <=> D-Glucose 6-phosphate (R08639, EC 5.4.2.2). Catalysed by phosphoglucomutase: C6V83_15140.
* D-Glucose 6-phosphate <=> 1D-myo-Inositol 3-phosphate (R07324, EC 5.5.1.4). Catalysed by myo-inositol-1-phosphate synthase: C6V83_01155.
* 1D-myo-Inositol 3-phosphate => myo-Inositol. 1D-myo-Inositol 3-phosphate + H2O <=> myo-Inositol + Orthophosphate (R01187, EC 3.1.3.25). Catalysed by myo-inositol-1(or 4)-monophosphatase: C6V83_09740, C6V83_12440.
* myo-Inositol => 2,4,6/3,5-Pentahydroxycyclohexanone. myo-Inositol + NAD+ <=> 2,4,6/3,5-Pentahydroxycyclohexanone + NADH + H+ (R01183, EC 1.1.1.18). Catalysed by myo-inositol 2-dehydrogenase / D-chiro-inositol 1-dehydrogenase: C6V83_00575, iolG (C6V83_00680).
* D-Glucose => D-Glucose 6-phosphate. ATP + D-Glucose <=> ADP + D-Glucose 6-phosphate (R00299, EC 2.7.1.2). Catalysed by glucokinase: C6V83_12880.

[Compounds on the reference map, across all species]
D-Glucose; D-Glucose 6-phosphate; D-Glucose 1-phosphate; myo-Inositol; Streptomycin; dTDP-4-dehydro-beta-L-rhamnose; 2,4,6/3,5-Pentahydroxycyclohexanone; dTDP-glucose; Streptidine 6-phosphate; Streptomycin 6-phosphate; 1-Amino-1-deoxy-scyllo-inositol; Dihydrostreptomycin 6-phosphate; 1-Amino-1-deoxy-scyllo-inositol 4-phosphate; 1-Guanidino-1-deoxy-scyllo-inositol 4-phosphate; 1D-1-Guanidino-3-amino-1,3-dideoxy-scyllo-inositol; dTDP-L-rhamnose; dTDP-L-dihydrostreptose; 1D-myo-Inositol 3-phosphate; 1-Guanidino-1-deoxy-scyllo-inositol; 1D-1-Guanidino-1-deoxy-3-dehydro-scyllo-inositol; O-(1->4)-alpha-L-Dihydrostreptosyl-streptidine 6-phosphate; NDP-N-methyl-L-glucosamine; N1-Amidinostreptamine 6-phosphate; dTDP-4-oxo-6-deoxy-D-glucose

The pathway described above: Streptomycin biosynthesis - Gordonia iterans
KEGG pathway git00521
Class: Metabolism > Biosynthesis of other secondary metabolites

Streptomycin is an aminocyclitol-aminoglycoside antibiotic produced by Streptomyces griseus. Streptomycin consists of aminocyclitol (streptidine), 6-deoxyhexose (streptose), and N-methyl-L-glucosamine moieties, which are formed by independent biosynthetic pathways. All of the moieties are derived from D-glucose. The streptidine moiety is synthesized via myo-inositol, which is then oxidized at C-1 and transaminated to give scyllo-inosamine. After phosphorylation, the compound is transamidinated by arginine. The same procedure is repeated at the C-3 position. The streptose moiety is made from D-glucose via a dTDP-glucose pathway. The exact biosynthetic route for the N-methyl-L-glucosamine moiety is unknown, though the biosynthetic gene cluster have been proposed.

[Modules complete in this genome]
* dTDP-L-Rha biosynthesis, Glc-1P => dTDP-L-Rha (M00793)

[Related pathways]
* Polyketide sugar unit biosynthesis
